Adenosylcobalamin biosynthesis in Megasphaera stantonii

Class: Cofactor biosynthesis. Proteins placed by automatic annotation (unreviewed entries).

Sub-pathway: cob(II)yrinate a,c-diamide from sirohydrochlorin (anaerobic route)
Step 6 of 10: cobalt-precorrin-5B (C(1))-methyltransferase (EC 2.1.1.195). Genes: cbiD (DKB62_00780, A0A346AWH7)
  Co-precorrin-5B + S-adenosyl-L-methionine = Co-precorrin-6A + S-adenosyl-L-homocysteine [RHEA:26285]

Sub-pathway: adenosylcobalamin from cob(II)yrinate a,c-diamide
Step 5 of 7: adenosylcobinamide-phosphate guanylyltransferase (EC 2.7.7.62); adenosylcobinamide kinase (EC 2.7.1.156). Genes: DKB62_10145 (A0A346B1A1)
  adenosylcob(III)inamide phosphate + GTP + H(+) = adenosylcob(III)inamide-GDP + diphosphate [RHEA:22712]
  adenosylcob(III)inamide + GTP = adenosylcob(III)inamide phosphate + GDP + H(+) [RHEA:15765]
  adenosylcob(III)inamide + ATP = adenosylcob(III)inamide phosphate + ADP + H(+) [RHEA:15769]
Step 7 of 7: adenosylcobinamide-GDP ribazoletransferase (EC 2.7.8.26). Genes: cobS (DKB62_10150, A0A346B1A2)
  alpha-ribazole + adenosylcob(III)inamide-GDP = adenosylcob(III)alamin + GMP + H(+) [RHEA:16049]
  alpha-ribazole 5'-phosphate + adenosylcob(III)inamide-GDP = adenosylcob(III)alamin 5'-phosphate + GMP + H(+) [RHEA:23560]

Not placed at a step:
Member: threonine-phosphate decarboxylase (EC 4.1.1.81). Genes: DKB62_00155 (A0A346AW59)
  O-phospho-L-threonine + H(+) = (R)-1-aminopropan-2-yl phosphate + CO2 [RHEA:11492]
Other members. Genes: cobQ (DKB62_00140, A0A346AW56), cobD (DKB62_00145, A0A346AW57), cbiC (DKB62_00740, A0A346AWH0), DKB62_00750 (A0A346AWH1), cobK (DKB62_00755, A0A346AWH2), cobJ (DKB62_00760, A0A346AWH3), cobM (DKB62_00770, A0A346AWH5), cobI (DKB62_00775, A0A346AWH6)
